Organism: Lotus japonicus
Source: PlantRegMap (part 4 of 5)
Method: promoter scan with the factor's binding motif, no further support

Genes with the motif in their promoter, continued:
Lj0g3v0132069, Lj4g3v1328920, Lj1g3v4764680, Lj4g3v1561560, Lj5g3v1808050, Lj2g3v0855400, Lj6g3v0815870, Lj6g3v0775940, Lj1g3v2580920, Lj0g3v0266949, Lj0g3v0280039, Lj2g3v1034610, Lj0g3v0226099, Lj1g3v3832560, Lj6g3v1629930, Lj2g3v1468010, Lj5g3v2043950, Lj0g3v0089749, Lj3g3v2297650, Lj1g3v3103810, Lj0g3v0233699, Lj1g3v2808020, Lj0g3v0178239, Lj0g3v0050049, Lj4g3v0485910,
Lj3g3v3338600, Lj0g3v0070729, Lj5g3v0391170, Lj5g3v1533280, Lj0g3v0033739, Lj6g3v1078150, Lj0g3v0127149, Lj0g3v0281959, Lj0g3v0102239, Lj3g3v0681830, Lj1g3v4646620, Lj2g3v1242370, Lj5g3v0670570, Lj1g3v1112770, Lj0g3v0237619, Lj4g3v1833620, Lj6g3v1653350, Lj2g3v3209620, Lj0g3v0004899, Lj1g3v0410090, Lj6g3v0450070, Lj2g3v3224560, Lj6g3v1093340, Lj0g3v0198989, Lj3g3v0381700,
Lj1g3v0116480, Lj1g3v0414820, Lj3g3v0642570, Lj5g3v0104820, Lj1g3v2883870, Lj4g3v2820050, Lj1g3v1479310, Lj6g3v1915620, Lj0g3v0060959, Lj0g3v0155159, Lj6g3v0259750, Lj4g3v2821280, Lj1g3v1785800, Lj5g3v0841250, Lj5g3v2153970, Lj1g3v1955070, Lj4g3v0450940, Lj1g3v4483910, Lj5g3v0444870, Lj0g3v0013389, Lj3g3v0718670, Lj5g3v0875780, Lj2g3v1659550, Lj4g3v2253780, Lj0g3v0058669,
Lj5g3v0525270, Lj0g3v0249439, Lj1g3v1810090, Lj1g3v4554450, Lj0g3v0048229, Lj6g3v1879920, Lj1g3v1966210, Lj1g3v0318070, Lj0g3v0185869, Lj0g3v0093059, Lj3g3v3430220, Lj3g3v0665870, Lj4g3v0575050, Lj3g3v0948920, Lj4g3v0631070, Lj1g3v1316910, Lj1g3v0592090, Lj6g3v0635270, Lj0g3v0248919, Lj0g3v0163269, Lj0g3v0205439, Lj3g3v3315960, Lj0g3v0008689, Lj0g3v0195929, Lj1g3v0415800,
Lj2g3v1438470, Lj0g3v0288209, Lj0g3v0115569, Lj4g3v2788050, Lj3g3v3475640, Lj5g3v1117190, Lj0g3v0156869, Lj6g3v2257830, Lj0g3v0111909, Lj4g3v1933240, Lj5g3v0868380, Lj5g3v0802940, Lj0g3v0103919, Lj3g3v1353740, Lj4g3v2120590, Lj3g3v0823570, Lj1g3v4565080, Lj2g3v3318790, Lj2g3v1368180, Lj0g3v0037379, Lj0g3v0017079, Lj2g3v2315150, Lj0g3v0017919, Lj0g3v0070989, Lj3g3v1631940,
Lj0g3v0154259, Lj0g3v0175679, Lj1g3v0982050, Lj1g3v4483940, Lj6g3v2116880, Lj1g3v1386870, Lj0g3v0148759, Lj2g3v3044230, Lj3g3v2886920, Lj4g3v0243980, Lj0g3v0090019, Lj1g3v3438830, Lj0g3v0047419, Lj0g3v0126239, Lj6g3v0204650, Lj0g3v0071869, Lj2g3v0743120, Lj3g3v1788860, Lj5g3v1700480, Lj1g3v4382270, Lj1g3v4468010, Lj6g3v0508400, Lj1g3v4794020, Lj3g3v0397290, Lj1g3v0984210,
Lj5g3v0670460, Lj2g3v1574270, Lj3g3v0964190, Lj6g3v0484000, Lj1g3v3904240, Lj0g3v0076969, Lj4g3v0445540, Lj4g3v0686480, Lj0g3v0219699, Lj0g3v0072139, Lj0g3v0061379, Lj3g3v1953540, Lj4g3v0816850, Lj6g3v0760230, Lj0g3v0055359, Lj5g3v1516760, Lj3g3v2807890, Lj3g3v2442110, Lj0g3v0261439, Lj4g3v2325810, Lj1g3v4790760, Lj0g3v0261949, Lj1g3v3558150, Lj1g3v2063280, Lj4g3v3096040,
Lj4g3v3061530, Lj0g3v0012359, Lj1g3v2627670, Lj0g3v0050479, Lj1g3v3390080, Lj0g3v0022159, Lj1g3v4205490, Lj0g3v0142119, Lj1g3v1787740, Lj0g3v0084519, Lj1g3v5021040, Lj1g3v4864210, Lj0g3v0070829, Lj4g3v1539290, Lj0g3v0163719, Lj0g3v0057119, Lj2g3v0704950, Lj0g3v0255519, Lj0g3v0179899, Lj0g3v0193619, Lj4g3v1971910, Lj3g3v1239920, Lj3g3v3690080, Lj6g3v0920350, Lj0g3v0013039,
Lj0g3v0267819, Lj4g3v1683210, Lj1g3v2806680, Lj0g3v0068569, Lj0g3v0232429, Lj0g3v0183619, Lj3g3v3363510, Lj3g3v2576630, Lj0g3v0007459, Lj1g3v0911990, Lj0g3v0284809, Lj0g3v0242549, Lj5g3v1796830, Lj0g3v0231889, Lj2g3v1705460, Lj3g3v0461790, Lj2g3v0462660, Lj0g3v0018579, Lj3g3v3700170, Lj0g3v0067459, Lj0g3v0144809, Lj2g3v2338410, Lj1g3v3943590, Lj0g3v0081439, Lj0g3v0213159,
Lj2g3v0392960, Lj0g3v0258239, Lj3g3v1378200, Lj3g3v1832010, Lj4g3v1920950, Lj0g3v0086459, Lj0g3v0020269, Lj5g3v1697500, Lj0g3v0248659, Lj5g3v0104730, Lj2g3v1902110, Lj1g3v4691720, Lj5g3v0817600, Lj0g3v0258359, Lj1g3v0410060, Lj5g3v1602440, Lj6g3v1356460, Lj3g3v1059120, Lj1g3v1207840, Lj4g3v1329690, Lj0g3v0073079, Lj1g3v2994510, Lj0g3v0173899, Lj1g3v0385580, Lj0g3v0273829,
Lj3g3v1666200, Lj0g3v0045209, Lj2g3v1196580, Lj0g3v0241289, Lj0g3v0014499, Lj0g3v0229079, Lj6g3v0585840, Lj5g3v0710960, Lj1g3v4763990, Lj0g3v0136439, Lj4g3v1345760, Lj0g3v0046469, Lj3g3v3752330, Lj6g3v0920840, Lj0g3v0033499, Lj2g3v0523390, Lj3g3v3260410, Lj5g3v0155510, Lj4g3v2717000, Lj2g3v1903240, Lj1g3v2139520, Lj0g3v0087809, Lj1g3v4626560, Lj0g3v0006319, Lj2g3v0276560,
Lj0g3v0265879, Lj3g3v3639410, Lj1g3v2096000, Lj0g3v0062969, Lj5g3v1793420, Lj1g3v4107140, Lj1g3v3902690, Lj1g3v2611630, Lj3g3v3053420, Lj5g3v0890590, Lj0g3v0168569, Lj3g3v2634540, Lj1g3v2625890, Lj2g3v0621340, Lj2g3v3209580, Lj0g3v0190649, Lj1g3v4830450, Lj6g3v1177280, Lj1g3v2580740, Lj1g3v2983460, Lj2g3v0263900, Lj0g3v0189259, Lj3g3v2477680, Lj4g3v3002790, Lj0g3v0085979,
Lj4g3v1880520, Lj3g3v3737700, Lj1g3v1929120, Lj1g3v4830500, Lj0g3v0073649, Lj0g3v0181479, Lj0g3v0256659, Lj0g3v0271819, Lj4g3v0445420, Lj4g3v0485940, Lj1g3v3330330, Lj5g3v0670420, Lj0g3v0138429, Lj1g3v4807680, Lj0g3v0279249, Lj1g3v0450070, Lj1g3v3646370, Lj1g3v0841640, Lj0g3v0073669, Lj3g3v1983600, Lj1g3v3631760, Lj3g3v0754950, Lj2g3v2304810, Lj0g3v0214689, Lj0g3v0249499,
Lj0g3v0192069, Lj0g3v0007389, Lj5g3v0706460, Lj1g3v4528550, Lj2g3v1277370, Lj3g3v0429500, Lj6g3v1880050, Lj2g3v0621180, Lj1g3v3329630, Lj0g3v0217369, Lj6g3v0000060, Lj4g3v0473240, Lj0g3v0283329, Lj5g3v1602340, Lj5g3v1463390, Lj4g3v1813510, Lj1g3v4454670, Lj3g3v0948830, Lj0g3v0109599, Lj1g3v0526490, Lj6g3v1995870, Lj0g3v0185259, Lj1g3v2238490, Lj0g3v0019519, Lj3g3v3056610,
Lj0g3v0196379, Lj3g3v3056720, Lj3g3v2027070, Lj0g3v0157489, Lj0g3v0194469, Lj0g3v0046929, Lj3g3v1957890, Lj2g3v0603060, Lj5g3v2153860, Lj0g3v0104589, Lj4g3v2820010, Lj3g3v2480960, Lj0g3v0075919, Lj1g3v3116550, Lj3g3v1993770, Lj1g3v0450190, Lj5g3v0642690, Lj2g3v0766480, Lj3g3v3261490, Lj6g3v1093290, Lj0g3v0209469, Lj0g3v0115469, Lj0g3v0124049, Lj4g3v2539340, Lj4g3v1329500,
Lj0g3v0212819, Lj4g3v1259110, Lj2g3v0025870, Lj5g3v1329810, Lj2g3v1880820, Lj1g3v4763820, Lj0g3v0046559, Lj5g3v2216090, Lj1g3v0809690, Lj3g3v2909730, Lj4g3v2990130, Lj4g3v0151550, Lj5g3v2300390, Lj0g3v0125679, Lj4g3v0335820, Lj0g3v0062859, Lj5g3v2110900, Lj0g3v0124849, Lj0g3v0073439, Lj2g3v1292130, Lj0g3v0109499, Lj4g3v2289240, Lj0g3v0286379, Lj4g3v0073500, Lj4g3v3014590,
Lj0g3v0002029, Lj5g3v0266910, Lj0g3v0258489, Lj0g3v0154479, Lj5g3v1002010, Lj6g3v0217230, Lj6g3v0778630, Lj2g3v2794530, Lj1g3v1955060, Lj0g3v0062309, Lj5g3v0308680, Lj0g3v0093849, Lj1g3v4578480, Lj4g3v0668030, Lj0g3v0221689, Lj2g3v0855330, Lj2g3v0632430, Lj3g3v0460980, Lj1g3v3438820, Lj0g3v0245389, Lj6g3v2082560, Lj2g3v1058120, Lj0g3v0198599, Lj1g3v0786100, Lj0g3v0073199,
Lj0g3v0011599, Lj2g3v3260050, Lj0g3v0235859, Lj1g3v1079700, Lj0g3v0211829, Lj4g3v1108360, Lj1g3v1169720, Lj0g3v0172559, Lj1g3v1788010, Lj0g3v0100499, Lj4g3v0485930, Lj2g3v1155240, Lj0g3v0066019, Lj4g3v1388230, Lj3g3v1770830, Lj1g3v4435480, Lj4g3v2754200, Lj0g3v0115379, Lj0g3v0219269, Lj1g3v2582190, Lj4g3v0756970, Lj3g3v0948720, Lj0g3v0045729, Lj1g3v1219090, Lj0g3v0211729,
Lj2g3v3373120, Lj0g3v0065269, Lj1g3v2581000, Lj6g3v0776080, Lj2g3v1242300, Lj4g3v1327690, Lj2g3v1068460, Lj5g3v1094990, Lj5g3v1585210, Lj1g3v0775770, Lj0g3v0237369, Lj0g3v0277329, Lj0g3v0103899, Lj0g3v0032069, Lj6g3v0462280, Lj3g3v1377970, Lj1g3v0268940, Lj0g3v0040669, Lj1g3v2660370, Lj0g3v0115099, Lj4g3v1034170, Lj0g3v0047249, Lj2g3v1378820, Lj3g3v2809370, Lj3g3v1340280,
Lj0g3v0050289, Lj2g3v1292150, Lj2g3v0777420, Lj0g3v0259269, Lj0g3v0145309, Lj4g3v3015080, Lj6g3v1214010, Lj5g3v0407230, Lj0g3v0278699, Lj1g3v2110470, Lj1g3v4107030, Lj0g3v0109039, Lj4g3v2951190, Lj1g3v0130100, Lj2g3v2878410, Lj5g3v1016940, Lj0g3v0018259, Lj6g3v1077140, Lj5g3v0709770, Lj2g3v0536760, Lj1g3v4998400, Lj1g3v2065450, Lj2g3v0621780, Lj4g3v1329720, Lj0g3v0059339,
Lj4g3v2265250, Lj0g3v0236379, Lj0g3v0112849, Lj0g3v0107049, Lj1g3v0129850, Lj3g3v3376350, Lj1g3v4752660, Lj5g3v2030810, Lj0g3v0266429, Lj3g3v0966310, Lj0g3v0067669, Lj2g3v1022660, Lj0g3v0180249, Lj1g3v1360000, Lj1g3v2296350, Lj2g3v0167180, Lj0g3v0157609, Lj5g3v1499410, Lj1g3v1781090, Lj2g3v1599820, Lj3g3v0965760, Lj4g3v1388810, Lj1g3v2941830, Lj0g3v0067129, Lj0g3v0158419,
Lj3g3v1011070, Lj0g3v0192299, Lj0g3v0265689, Lj0g3v0243639, Lj3g3v3337370, Lj5g3v0659610, Lj2g3v2002180, Lj0g3v0158059, Lj0g3v0005689, Lj1g3v0270380, Lj2g3v0632600, Lj0g3v0185679, Lj3g3v1403900, Lj5g3v0615720, Lj0g3v0044159, Lj4g3v2573620, Lj2g3v2534440, Lj4g3v2730440, Lj0g3v0056499, Lj1g3v3254660, Lj4g3v2581420, Lj1g3v3704990, Lj1g3v3063950, Lj4g3v1388380, Lj0g3v0261629,
Lj0g3v0057629, Lj0g3v0131969, Lj0g3v0156889, Lj3g3v2188160, Lj0g3v0174809, Lj1g3v3596030, Lj3g3v1314800, Lj2g3v2365880, Lj0g3v0166999, Lj6g3v0727900, Lj0g3v0066169, Lj0g3v0115039, Lj5g3v2241260, Lj5g3v0528890, Lj0g3v0155749, Lj2g3v3337180, Lj4g3v1635380, Lj0g3v0020969, Lj3g3v1294580, Lj3g3v3006290, Lj0g3v0014899, Lj1g3v1380880, Lj1g3v4753110, Lj5g3v0108670, Lj2g3v1370310,
Lj1g3v4931630, Lj0g3v0024289, Lj3g3v2314180, Lj0g3v0199979, Lj1g3v4729010, Lj0g3v0073309, Lj0g3v0002959, Lj0g3v0169689, Lj0g3v0139879, Lj6g3v1825290, Lj0g3v0095409, Lj5g3v1062550, Lj0g3v0097679, Lj1g3v1798640, Lj1g3v2100360, Lj2g3v2017470, Lj5g3v1913870, Lj0g3v0263669, Lj6g3v0776130, Lj4g3v2742850, Lj0g3v0243329, Lj0g3v0092849, Lj0g3v0288589, Lj0g3v0128899, Lj0g3v0089999,
Lj4g3v0451000, Lj0g3v0141759, Lj1g3v1077780, Lj4g3v0133560, Lj0g3v0218419, Lj3g3v1132510, Lj2g3v1659620, Lj0g3v0258779, Lj5g3v0471390, Lj6g3v0961570, Lj0g3v0271239, Lj0g3v0173419, Lj0g3v0208109, Lj1g3v2659310, Lj0g3v0058519, Lj1g3v0524380, Lj1g3v1527580, Lj0g3v0164019, Lj1g3v1787470, Lj0g3v0288569, Lj2g3v1550250, Lj0g3v0175179, Lj0g3v0078209, Lj2g3v1022780, Lj0g3v0196189,
Lj4g3v0620590, Lj0g3v0102979, Lj5g3v2058600, Lj1g3v0579680, Lj0g3v0258319, Lj4g3v0998900, Lj0g3v0221019, Lj2g3v3090610, Lj4g3v2754350, Lj0g3v0148929, Lj5g3v1097030, Lj0g3v0080349, Lj0g3v0222819, Lj0g3v0243879, Lj2g3v1966730, Lj5g3v1957020, Lj0g3v0267829, Lj2g3v0694670, Lj1g3v4059040, Lj1g3v4830210, Lj4g3v1073430, Lj2g3v0690120, Lj0g3v0283019, Lj0g3v0018619, Lj0g3v0124529,
Lj3g3v1075060, Lj3g3v3513700, Lj1g3v0450180, Lj0g3v0062019, Lj4g3v0286250, Lj5g3v0554340, Lj4g3v2406420, Lj0g3v0145289, Lj1g3v0579660, Lj2g3v3109770, Lj1g3v0395670, Lj5g3v0539630, Lj1g3v4446810, Lj4g3v2951140, Lj1g3v0841420, Lj5g3v0309030, Lj1g3v1662390, Lj4g3v2976910, Lj1g3v4579480, Lj2g3v1828700, Lj0g3v0022009, Lj6g3v0927680, Lj0g3v0000269, Lj0g3v0112739, Lj2g3v0609590,
Lj0g3v0288469, Lj2g3v2560010, Lj1g3v3847280, Lj0g3v0079809, Lj4g3v0485610, Lj3g3v0821430, Lj0g3v0176759, Lj2g3v3199560, Lj1g3v3466020, Lj0g3v0138849, Lj0g3v0118319, Lj5g3v2099730, Lj3g3v2316670, Lj6g3v1372090, Lj5g3v1605540, Lj6g3v0815800, Lj5g3v0540000, Lj0g3v0202329, Lj4g3v2603860, Lj0g3v0274249, Lj2g3v0636350, Lj1g3v4955220, Lj6g3v0528460, Lj0g3v0081689, Lj0g3v0205169,
Lj6g3v2044660, Lj1g3v2095730, Lj0g3v0264389, Lj1g3v1857400, Lj0g3v0023469, Lj1g3v3407660, Lj1g3v0263020, Lj6g3v0927700, Lj6g3v0869180, Lj0g3v0091629, Lj0g3v0209989, Lj4g3v0120270, Lj5g3v1699340, Lj6g3v1887910, Lj0g3v0215679, Lj0g3v0128769, Lj6g3v1448670, Lj1g3v0270400, Lj2g3v0062040, Lj0g3v0116989, Lj0g3v0077169, Lj1g3v0395710, Lj4g3v1388210, Lj1g3v4048430, Lj6g3v2287380,
Lj5g3v0627040, Lj1g3v4694360, Lj4g3v1140690, Lj0g3v0216419, Lj1g3v4578880, Lj0g3v0069949, Lj3g3v3338220, Lj6g3v0030150, Lj1g3v3171150.2, Lj0g3v0284199, Lj4g3v2215440, Lj2g3v3339220, Lj4g3v0462690, Lj5g3v0402710, Lj2g3v1863510, Lj0g3v0241039, Lj4g3v0643890, Lj3g3v3337540, Lj0g3v0058939, Lj6g3v1211960, Lj0g3v0096059, Lj0g3v0154539, Lj0g3v0223339, Lj2g3v2996090, Lj0g3v0103499,
Lj0g3v0004999, Lj0g3v0154649, Lj1g3v0114210, Lj1g3v1527350, Lj3g3v0488260, Lj4g3v1335580, Lj6g3v0437240, Lj2g3v0727380, Lj0g3v0010999, Lj1g3v2313050, Lj5g3v1206600, Lj0g3v0095209, Lj4g3v3113650, Lj1g3v4079420, Lj1g3v4565060, Lj3g3v2575980, Lj0g3v0002439, Lj1g3v4225520, Lj2g3v2974870, Lj5g3v0706690, Lj0g3v0187649, Lj6g3v1126330, Lj6g3v1066060, Lj0g3v0000289, Lj0g3v0067259,
Lj5g3v2060750, Lj0g3v0055489, Lj0g3v0095529, Lj0g3v0120839, Lj3g3v0730360, Lj6g3v0714540, Lj3g3v0932390, Lj0g3v0185169, Lj5g3v2258380, Lj0g3v0208119, Lj4g3v1683260, Lj4g3v0423160, Lj3g3v0965660, Lj4g3v1440770, Lj4g3v0770830, Lj6g3v1880040, Lj3g3v1541390, Lj1g3v3407630, Lj2g3v1155480, Lj6g3v0896530, Lj0g3v0273719, Lj5g3v0817590, Lj2g3v1659350, Lj0g3v0007449, Lj5g3v1062400,
Lj5g3v1003370, Lj0g3v0103019, Lj0g3v0254829, Lj1g3v4790880, Lj6g3v1077620, Lj0g3v0023319, Lj4g3v1335370, Lj0g3v0172819, Lj0g3v0080459, Lj5g3v2112330, Lj2g3v2002020, Lj0g3v0093999, Lj5g3v0962730, Lj3g3v2236900, Lj3g3v0462090, Lj3g3v1834120, Lj1g3v2658230, Lj0g3v0271559, Lj4g3v1880980, Lj6g3v0523810, Lj5g3v1207860, Lj0g3v0136679, Lj4g3v1720860, Lj0g3v0011049, Lj0g3v0146149,
Lj0g3v0283919, Lj0g3v0132049, Lj5g3v0529290, Lj0g3v0035409, Lj0g3v0015069, Lj0g3v0272039, Lj0g3v0136949, Lj1g3v4692820, Lj0g3v0231459, Lj0g3v0089819, Lj1g3v0244730, Lj0g3v0077919, Lj0g3v0071519, Lj0g3v0287909, Lj4g3v2295730, Lj0g3v0034749, Lj4g3v1561690, Lj0g3v0050469, Lj5g3v1176820, Lj0g3v0126399, Lj3g3v0880620, Lj1g3v3218080, Lj0g3v0118709, Lj0g3v0001829, Lj1g3v3767240,
Lj0g3v0123009, Lj2g3v0621430, Lj0g3v0031899, Lj3g3v1113100, Lj5g3v1463450, Lj3g3v2427540, Lj0g3v0057529, Lj1g3v4647770, Lj4g3v1833570, Lj4g3v3113050, Lj6g3v1966830, Lj0g3v0227079, Lj1g3v1931360, Lj0g3v0084439, Lj4g3v1223750, Lj5g3v0529050, Lj0g3v0170499, Lj4g3v0496720, Lj0g3v0285519, Lj4g3v0631060, Lj1g3v1039380, Lj3g3v2985030, Lj0g3v0091789, Lj0g3v0276819, Lj0g3v0272649,
Lj4g3v0450440, Lj0g3v0177739, Lj0g3v0270149, Lj1g3v1720030, Lj0g3v0008099, Lj0g3v0190959, Lj3g3v2188220, Lj1g3v2534860, Lj5g3v2058590, Lj1g3v0861760, Lj1g3v4918570, Lj1g3v2140800, Lj0g3v0103509, Lj2g3v0156850, Lj5g3v2288540, Lj6g3v1904540, Lj4g3v0877670, Lj0g3v0023269, Lj2g3v0777330, Lj3g3v0966070, Lj5g3v0769500, Lj3g3v1668320, Lj0g3v0172639, Lj0g3v0068819, Lj0g3v0113439,
Lj1g3v1697900, Lj1g3v1376660, Lj2g3v0345130, Lj1g3v0414610, Lj0g3v0288029, Lj3g3v1340340, Lj2g3v0621260, Lj3g3v1770630, Lj2g3v2915110, Lj5g3v2045810, Lj4g3v0423110, Lj2g3v0604440, Lj2g3v3223900, Lj4g3v1303740, Lj0g3v0013689, Lj4g3v0484290, Lj0g3v0064959, Lj0g3v0151969, Lj0g3v0157659, Lj0g3v0005459, Lj4g3v0654580, Lj1g3v3075140, Lj0g3v0251259, Lj6g3v0857950, Lj5g3v0844480,
Lj4g3v0386220, Lj4g3v0109460, Lj0g3v0086649, Lj0g3v0142709, Lj0g3v0057639, Lj0g3v0082649, Lj4g3v1559460, Lj0g3v0197339, Lj4g3v0485670, Lj5g3v0875740, Lj1g3v4691490, Lj2g3v1022340, Lj0g3v0140579, Lj0g3v0083149, Lj5g3v1176890, Lj0g3v0086849, Lj3g3v2693070, Lj1g3v3022330, Lj2g3v0636410, Lj0g3v0188559, Lj3g3v0719910, Lj5g3v1866750, Lj3g3v1393810, Lj5g3v1414140, Lj0g3v0131089,
Lj5g3v1562120, Lj0g3v0136849, Lj4g3v0450170, Lj4g3v0338110, Lj4g3v2824390, Lj2g3v1172490, Lj1g3v0524400, Lj3g3v0478160, Lj5g3v0615450, Lj1g3v2908520, Lj0g3v0232659, Lj0g3v0274259, Lj1g3v0268610, Lj1g3v3557090, Lj1g3v4763780, Lj0g3v0015439, Lj2g3v2416030, Lj0g3v0146619, Lj0g3v0001519, Lj1g3v4955140, Lj0g3v0075899, Lj5g3v0586570, Lj0g3v0045639, Lj1g3v0912010, Lj1g3v2938560,
Lj2g3v1141900, Lj4g3v2468440, Lj1g3v3591750, Lj3g3v0129310, Lj0g3v0256739, Lj4g3v2859530, Lj2g3v0604400, Lj0g3v0181489, Lj4g3v0281000, Lj2g3v2878380, Lj0g3v0004329, Lj1g3v4695470, Lj0g3v0014239, Lj5g3v1329820, Lj6g3v1432270, Lj0g3v0251039, Lj3g3v3085520, Lj6g3v0727680, Lj6g3v2218250, Lj0g3v0047089, Lj2g3v0345140, Lj5g3v0586540, Lj0g3v0166539, Lj5g3v1533410, Lj0g3v0142129,
Lj0g3v0093939, Lj5g3v0510960, Lj0g3v0083009, Lj0g3v0116109, Lj0g3v0056189, Lj0g3v0270909, Lj0g3v0156199, Lj3g3v1378150, Lj3g3v1204520, Lj2g3v1659280, Lj1g3v1821070, Lj0g3v0089209, Lj4g3v0506830, Lj5g3v0817580, Lj0g3v0175269, Lj2g3v2001430, Lj2g3v2001390, Lj2g3v1182680, Lj4g3v3113120, Lj4g3v0337980, Lj0g3v0059809, Lj0g3v0258929, Lj0g3v0230499, Lj0g3v0266999, Lj5g3v2179900,
Lj1g3v1135200, Lj0g3v0003009, Lj0g3v0286639, Lj2g3v2002890, Lj0g3v0190589, Lj2g3v0742070, Lj1g3v3053730, Lj2g3v2135950, Lj1g3v1222480, Lj3g3v0917040, Lj0g3v0221979, Lj0g3v0164279, Lj0g3v0181259, Lj3g3v2542360, Lj2g3v3126730, Lj3g3v1427070, Lj3g3v0421650, Lj0g3v0140219, Lj0g3v0075509, Lj0g3v0049389, Lj2g3v3245760, Lj6g3v1915640, Lj1g3v3231340, Lj6g3v1093420, Lj1g3v2392250,
Lj1g3v3570260, Lj1g3v1092570, Lj1g3v3443820, Lj0g3v0043189, Lj3g3v3638950, Lj0g3v0081599, Lj4g3v0743840, Lj0g3v0237039, Lj0g3v0056439, Lj2g3v1034680, Lj1g3v3778360, Lj3g3v2320570, Lj1g3v0841670, Lj0g3v0148549, Lj2g3v1468310, Lj1g3v0244450, Lj1g3v3329150, Lj5g3v0085140, Lj0g3v0266029, Lj3g3v0258360, Lj2g3v0609770, Lj5g3v1519820, Lj2g3v2414760, Lj0g3v0244949, Lj0g3v0068419,
Lj5g3v1004230, Lj3g3v0965950, Lj1g3v0874210, Lj1g3v3330030, Lj1g3v3948160, Lj3g3v3006450, Lj5g3v1427700, Lj0g3v0024059, Lj0g3v0037179, Lj0g3v0251299, Lj0g3v0270049, Lj0g3v0075419, Lj6g3v0803350, Lj4g3v1345750, Lj1g3v3217970, Lj4g3v0877680, Lj0g3v0191829, Lj6g3v0778700, Lj1g3v4875690, Lj0g3v0007509, Lj1g3v2140840, Lj1g3v4446730, Lj0g3v0012949, Lj2g3v0265420, Lj0g3v0142199,
Lj2g3v2415010, Lj3g3v0681780, Lj1g3v3753750, Lj0g3v0069049, Lj0g3v0050309, Lj6g3v1093280, Lj2g3v2690250, Lj2g3v1068830, Lj3g3v1404100, Lj0g3v0106839, Lj5g3v0528780, Lj0g3v0104719, Lj0g3v0066359, Lj6g3v1177210, Lj4g3v1107350, Lj0g3v0243669, Lj0g3v0205689, Lj4g3v0805600, Lj2g3v2573390, Lj0g3v0068149, Lj0g3v0234149, Lj2g3v0960420, Lj0g3v0069359, Lj2g3v2002310, Lj2g3v0920500,
Lj0g3v0005109, Lj1g3v1787590, Lj3g3v2576840, Lj5g3v2029630, Lj5g3v2045870, Lj2g3v2612000, Lj0g3v0118279, Lj0g3v0157359, Lj5g3v1095000, Lj6g3v1162930, Lj3g3v0462110, Lj0g3v0222289, Lj0g3v0166359, Lj2g3v1277750, Lj4g3v0386050, Lj6g3v0925810, Lj2g3v1365860, Lj0g3v0034479, Lj1g3v2268340, Lj1g3v4912160, Lj1g3v4480250, Lj4g3v0669650, Lj0g3v0227089, Lj4g3v0462710, Lj2g3v2537490,
Lj4g3v0137760, Lj1g3v0411360, Lj0g3v0200189, Lj3g3v0669140, Lj0g3v0213779, Lj0g3v0193539, Lj3g3v2981810, Lj0g3v0286169, Lj0g3v0240799, Lj2g3v2843560, Lj5g3v1498060, Lj3g3v3337580, Lj4g3v0412760, Lj3g3v0755200, Lj2g3v3393220, Lj1g3v4058520, Lj2g3v1980790, Lj0g3v0023979, Lj1g3v1968380, Lj6g3v1300860, Lj4g3v2989060, Lj5g3v1575180, Lj3g3v1541190, Lj0g3v0242289, Lj5g3v2045310,
Lj0g3v0177099, Lj1g3v1649060, Lj5g3v1497900, Lj0g3v0108499, Lj2g3v3319560, Lj3g3v0129320, Lj3g3v3235390, Lj0g3v0200339, Lj6g3v1008140, Lj0g3v0078679, Lj2g3v0798840, Lj1g3v0037740, Lj0g3v0120649, Lj6g3v1915650, Lj4g3v0147770, Lj3g3v2735080, Lj5g3v1206530, Lj3g3v3475740, Lj0g3v0154939, Lj6g3v1753080, Lj1g3v4081830, Lj2g3v1024220, Lj3g3v0429540, Lj4g3v0119940, Lj0g3v0142779,
Lj5g3v2045280, Lj0g3v0204559, Lj0g3v0273639, Lj3g3v0938000, Lj0g3v0026859, Lj0g3v0154839, Lj5g3v2179890, Lj4g3v2215160, Lj2g3v1327450, Lj0g3v0248089, Lj1g3v0705430, Lj0g3v0084529, Lj0g3v0194419, Lj3g3v2901820, Lj4g3v1332840, Lj0g3v0287369, Lj0g3v0244319, Lj0g3v0082239, Lj0g3v0005089, Lj0g3v0271769, Lj1g3v4998370, Lj0g3v0148709, Lj3g3v0612690, Lj0g3v0235469, Lj4g3v2823340,
Lj0g3v0149549, Lj2g3v1499300, Lj1g3v3835800, Lj0g3v0034249, Lj3g3v1472530, Lj6g3v1077310, Lj6g3v0291920, Lj0g3v0190609, Lj0g3v0153449, Lj4g3v2436030, Lj1g3v0626400, Lj0g3v0059319, Lj0g3v0044759, Lj0g3v0282419, Lj0g3v0222579, Lj0g3v0252879, Lj0g3v0128019, Lj0g3v0205609, Lj3g3v1238840, Lj1g3v0764360, Lj4g3v1389160, Lj0g3v0165359, Lj5g3v0747240, Lj4g3v0120380, Lj3g3v0718510,
Lj4g3v1286160, Lj0g3v0237799, Lj0g3v0113609, Lj5g3v2029660, Lj0g3v0134119, Lj3g3v2995650, Lj0g3v0117049, Lj1g3v0604780, Lj1g3v0268960, Lj1g3v3704930, Lj2g3v2915100, Lj0g3v0178979, Lj6g3v1985670, Lj1g3v2512630, Lj1g3v2926310, Lj0g3v0219139, Lj3g3v1933100, Lj1g3v4931400, Lj3g3v1262270, Lj1g3v4118220.3, Lj0g3v0226869, Lj2g3v1499380, Lj3g3v1993750, Lj4g3v0336350, Lj0g3v0209389,
Lj5g3v0550200, Lj3g3v1855790, Lj0g3v0155549, Lj0g3v0229149, Lj4g3v2580340, Lj5g3v0941890, Lj0g3v0267259, Lj4g3v2401060, Lj4g3v2364130, Lj1g3v1820960, Lj0g3v0071129, Lj3g3v2515470, Lj1g3v1387060, Lj2g3v1453900, Lj2g3v0076290, Lj3g3v0966720, Lj3g3v2995660, Lj1g3v2431860, Lj2g3v1758400, Lj4g3v2618510, Lj0g3v0044109, Lj0g3v0219489, Lj0g3v0184569, Lj1g3v2808000, Lj3g3v1404010,
Lj2g3v1378780, Lj3g3v2320740, Lj0g3v0174889, Lj0g3v0000389, Lj0g3v0105699, Lj0g3v0048009, Lj4g3v0335740, Lj0g3v0099049, Lj3g3v1403980, Lj0g3v0195379, Lj5g3v2238690, Lj0g3v0244159, Lj1g3v3597090, Lj4g3v2917640, Lj1g3v4804210, Lj0g3v0263539, Lj0g3v0179999, Lj5g3v0921260, Lj6g3v2274370, Lj5g3v1303350, Lj0g3v0089459, Lj4g3v0962170, Lj1g3v2557410, Lj1g3v3441390, Lj6g3v0217040,
Lj4g3v0668170, Lj1g3v3074080, Lj1g3v2942050, Lj1g3v3975190, Lj2g3v2101940, Lj3g3v0290240, Lj1g3v2925250, Lj6g3v2274650, Lj0g3v0021539, Lj0g3v0139549, Lj0g3v0242629, Lj1g3v1855350, Lj0g3v0202339, Lj4g3v0768450, Lj3g3v2693330, Lj3g3v2171540, Lj0g3v0061409, Lj0g3v0123259, Lj1g3v4327740, Lj6g3v1065890, Lj3g3v0630330, Lj2g3v1837150, Lj3g3v3016630, Lj0g3v0001409, Lj3g3v1855680,
Lj4g3v0163990, Lj0g3v0245299, Lj6g3v0778680, Lj0g3v0041739, Lj2g3v1574150, Lj0g3v0178229, Lj0g3v0142859, Lj0g3v0235459, Lj1g3v0775790, Lj4g3v2973650, Lj1g3v3023570, Lj4g3v0496760, Lj0g3v0187729, Lj1g3v4931110, Lj3g3v3079200, Lj5g3v2169550, Lj6g3v0779870, Lj1g3v4931640, Lj0g3v0061489, Lj1g3v1931430, Lj0g3v0094119, Lj0g3v0070479, Lj0g3v0247119, Lj0g3v0160229, Lj4g3v0486130,
Lj0g3v0273909, Lj0g3v0215889, Lj1g3v4807690, Lj0g3v0032679, Lj0g3v0267539, Lj6g3v1270780, Lj0g3v0253269, Lj2g3v0638030, Lj0g3v0206079, Lj0g3v0003129, Lj6g3v0315180, Lj6g3v1174050, Lj0g3v0165739, Lj0g3v0236939, Lj0g3v0232539, Lj6g3v2017380, Lj5g3v0670360, Lj5g3v1003980, Lj2g3v1573020, Lj6g3v2193530, Lj5g3v0409300, Lj1g3v2611490, Lj1g3v4058500, Lj0g3v0264159, Lj1g3v0415900,
Lj3g3v0965860, Lj2g3v0855390, Lj2g3v1980720, Lj3g3v3653460, Lj0g3v0126799, Lj5g3v0308960, Lj0g3v0174709, Lj0g3v0198899, Lj1g3v0409010, Lj4g3v1329670, Lj0g3v0241989, Lj3g3v2906250, Lj6g3v2018670, Lj3g3v3386730, Lj1g3v0715620, Lj5g3v1604500, Lj0g3v0073889, Lj3g3v3176260, Lj0g3v0071059, Lj1g3v0705240, Lj4g3v0336620, Lj4g3v1316120, Lj0g3v0270869, Lj4g3v0451240, Lj1g3v3975220,
Lj0g3v0129469, Lj2g3v3338950, Lj5g3v0186640, Lj3g3v0275680, Lj0g3v0013859, Lj0g3v0056249, Lj3g3v2809100, Lj0g3v0098219, Lj5g3v1497960, Lj0g3v0162079, Lj0g3v0257389, Lj6g3v1392490, Lj4g3v2846340, Lj1g3v0318460, Lj4g3v1217160, Lj6g3v1065930, Lj3g3v0030690, Lj4g3v1108350, Lj0g3v0223939, Lj5g3v2111940, Lj4g3v2591450, Lj0g3v0187109, Lj5g3v0868300, Lj5g3v1015270, Lj5g3v1530010,
Lj4g3v0446750, Lj5g3v2237560, Lj1g3v4753260, Lj1g3v3023880, Lj4g3v2366260, Lj1g3v3441470, Lj3g3v2441710, Lj0g3v0229039, Lj1g3v2611660, Lj6g3v2218870, Lj0g3v0260539, Lj0g3v0209859, Lj4g3v0450510, Lj0g3v0045299, Lj1g3v0828070, Lj0g3v0227129, Lj1g3v3102650, Lj0g3v0073429, Lj0g3v0168459, Lj4g3v1217170, Lj3g3v3765520, Lj1g3v2627480, Lj0g3v0257379, Lj3g3v2692950, Lj3g3v1404240,
Lj0g3v0194349, Lj1g3v1356820, Lj5g3v1696800, Lj0g3v0005269, Lj0g3v0176999, Lj0g3v0236199, Lj4g3v1259150, Lj0g3v0081719, Lj3g3v2388690, Lj1g3v2994520, Lj4g3v1983580, Lj4g3v1425320, Lj0g3v0287719, Lj5g3v0615760, Lj1g3v0268850, Lj0g3v0101539, Lj0g3v0121509, Lj0g3v0139569, Lj4g3v2400880, Lj1g3v4528400, Lj5g3v0551220, Lj1g3v1651330, Lj0g3v0059779, Lj5g3v0975490, Lj4g3v2215000,
Lj1g3v1254810, Lj4g3v0961060, Lj6g3v0938070, Lj1g3v3902510, Lj4g3v1329090, Lj0g3v0042639, Lj0g3v0064339, Lj0g3v0207699, Lj2g3v2413510, Lj0g3v0223199.3, Lj5g3v0841190, Lj6g3v1887890, Lj0g3v0200489, Lj0g3v0264399, Lj4g3v1389280, Lj4g3v0189970, Lj5g3v1328770, Lj0g3v0259659, Lj0g3v0021459, Lj4g3v1934510, Lj0g3v0046789, Lj3g3v1403950, Lj2g3v1647700, Lj1g3v4251250, Lj0g3v0218779,
Lj2g3v0320520, Lj5g3v0659590, Lj0g3v0122129, Lj3g3v1113630, Lj3g3v1684640, Lj1g3v0426450, Lj0g3v0107569, Lj0g3v0019309, Lj2g3v2377020, Lj0g3v0222419, Lj0g3v0022839, Lj0g3v0056789, Lj1g3v2096030, Lj5g3v2046070, Lj0g3v0275349, Lj2g3v1022120, Lj5g3v0508390, Lj5g3v0975730, Lj5g3v1264000, Lj0g3v0124499, Lj3g3v0681820, Lj3g3v1602790, Lj1g3v4328790, Lj4g3v2951200, Lj3g3v0948870,
Lj0g3v0258049, Lj0g3v0131259, Lj0g3v0231169, Lj6g3v1105000, Lj0g3v0118619, Lj1g3v4215500, Lj1g3v1363240, Lj6g3v0819080, Lj1g3v1732340, Lj0g3v0153229, Lj5g3v1073710, Lj0g3v0149559, Lj2g3v1693150, Lj1g3v5020930, Lj2g3v2855960, Lj0g3v0196099, Lj0g3v0249419, Lj0g3v0124789, Lj1g3v2095920, Lj0g3v0036009, Lj5g3v0614970, Lj0g3v0011559, Lj0g3v0284969, Lj5g3v1208050, Lj4g3v0338250,
Lj0g3v0272539, Lj1g3v0786120, Lj0g3v0112859, Lj1g3v0449050, Lj2g3v3318780, Lj4g3v0299440, Lj1g3v2325630, Lj5g3v0962290, Lj2g3v0690150, Lj0g3v0191449, Lj0g3v0082489, Lj1g3v2195310, Lj1g3v2294940, Lj2g3v0776940, Lj0g3v0012959, Lj2g3v1588540, Lj6g3v0923570, Lj5g3v1853250, Lj0g3v0267249, Lj0g3v0151169, Lj0g3v0217229, Lj1g3v4538860, Lj5g3v1073830, Lj0g3v0159259, Lj0g3v0226929,
Lj0g3v0074899, Lj1g3v3835860, Lj0g3v0251169, Lj3g3v1993820, Lj2g3v3373170, Lj3g3v2296580, Lj1g3v3220250, Lj1g3v3766060, Lj0g3v0165939, Lj6g3v2017500, Lj5g3v0706670, Lj3g3v3525950, Lj4g3v0768500, Lj0g3v0134309, Lj4g3v2400800, Lj1g3v1525860, Lj6g3v1211500, Lj1g3v2580670, Lj2g3v0632190, Lj1g3v1074620, Lj1g3v0415170, Lj3g3v2691740, Lj5g3v0855830, Lj1g3v3975670, Lj1g3v1698920,
Lj6g3v1996010, Lj3g3v3235400, Lj3g3v2664400, Lj1g3v0244410, Lj0g3v0067499, Lj1g3v1442450, Lj4g3v1217140, Lj0g3v0134909, Lj0g3v0278109, Lj3g3v0948950, Lj1g3v2405420, Lj0g3v0010689, Lj6g3v2275180, Lj3g3v0618110, Lj2g3v0435560, Lj1g3v1090980, Lj0g3v0231429, Lj1g3v0913140, Lj1g3v4957810, Lj3g3v2309930, Lj6g3v1824240, Lj1g3v2942060, Lj3g3v0821340, Lj2g3v1576460, Lj6g3v1138490,
Lj0g3v0180879, Lj1g3v2534890, Lj2g3v1705470, Lj1g3v2626010, Lj4g3v2002950, Lj2g3v1253880, Lj0g3v0142549, Lj4g3v2172480, Lj0g3v0155299, Lj0g3v0068379, Lj1g3v1787950, Lj0g3v0257759, Lj1g3v1386900, Lj1g3v3063940, Lj0g3v0061639, Lj1g3v0129690, Lj1g3v2896110, Lj3g3v0579150, Lj0g3v0021999, Lj0g3v0141369, Lj5g3v2258390, Lj0g3v0138019, Lj0g3v0078179, Lj0g3v0261619, Lj1g3v5060810,
Lj1g3v2942040, Lj6g3v0815830, Lj0g3v0164929, Lj3g3v0270500, Lj1g3v0969950, Lj1g3v3330340, Lj3g3v1421780, Lj0g3v0207669, Lj6g3v1691350, Lj1g3v1290350, Lj1g3v3329340, Lj0g3v0219729, Lj3g3v1407460, Lj0g3v0163939, Lj4g3v0619990, Lj2g3v2087870, Lj3g3v2577080, Lj6g3v1787870, Lj1g3v0606250, Lj1g3v3217990, Lj6g3v1018370, Lj3g3v1507370, Lj1g3v4920010, Lj4g3v1583840, Lj1g3v2370090,
Lj0g3v0045289, Lj0g3v0170799, Lj6g3v1162870, Lj6g3v0030010, Lj3g3v3639480, Lj0g3v0285059, Lj6g3v2192280, Lj0g3v0040789, Lj0g3v0139779, Lj0g3v0184969, Lj0g3v0170649, Lj4g3v1721940, Lj6g3v1078170, Lj1g3v1290440, Lj1g3v3390130, Lj1g3v0809820, Lj2g3v0766750, Lj0g3v0267189, Lj0g3v0278609, Lj0g3v0102919, Lj3g3v1112950, Lj5g3v0843440, Lj0g3v0149039, Lj1g3v4202400, Lj1g3v0318420,
Lj5g3v0875970, Lj0g3v0171099, Lj2g3v1757240, Lj1g3v0415110, Lj4g3v0136690, Lj0g3v0083189, Lj5g3v1014540, Lj0g3v0150309, Lj3g3v1541290, Lj0g3v0129899, Lj3g3v3211090, Lj0g3v0090579, Lj2g3v2877190, Lj3g3v1517430, Lj0g3v0098939, Lj6g3v2192230, Lj2g3v2001420, Lj1g3v3218020, Lj1g3v1091250, Lj5g3v0975660, Lj0g3v0275079, Lj5g3v0631340, Lj0g3v0163669, Lj0g3v0275589, Lj0g3v0176429,
Lj0g3v0205489, Lj3g3v2768220, Lj1g3v0627530, Lj1g3v2581010, Lj5g3v1791260, Lj0g3v0163089, Lj0g3v0081539, Lj0g3v0286479, Lj5g3v2182570, Lj3g3v2563430, Lj0g3v0187739, Lj1g3v5034450, Lj6g3v1090150, Lj0g3v0068389, Lj6g3v1049040, Lj0g3v0250309, Lj1g3v1527600, Lj0g3v0249229, Lj3g3v0755170, Lj4g3v0770860, Lj0g3v0234809, Lj0g3v0165419, Lj0g3v0213589, Lj1g3v4931650, Lj3g3v3475730,
Lj0g3v0284789, Lj0g3v0170549, Lj0g3v0044769, Lj2g3v1574160, Lj0g3v0107659, Lj1g3v1787600, Lj0g3v0203519, Lj2g3v2172960, Lj2g3v0276680, Lj4g3v1880580, Lj4g3v2023950, Lj2g3v1733420, Lj3g3v2783660, Lj2g3v1203510, Lj1g3v1008900, Lj0g3v0238549, Lj0g3v0219479, Lj1g3v4118220, Lj4g3v0654200, Lj1g3v3768350, Lj2g3v0604270, Lj0g3v0098949, Lj1g3v1648850, Lj2g3v3224230, Lj0g3v0016269,
Lj0g3v0269619, Lj4g3v0073480, Lj2g3v0636400, Lj0g3v0272639, Lj0g3v0256039, Lj2g3v1828870, Lj2g3v0739610, Lj0g3v0173499, Lj1g3v2580760, Lj0g3v0083059, Lj3g3v0755060, Lj0g3v0086819, Lj2g3v1550620, Lj5g3v0875370, Lj1g3v2372400, Lj6g3v0440050, Lj3g3v3386650, Lj0g3v0242329, Lj6g3v0897590, Lj1g3v2692700, Lj0g3v0218649, Lj2g3v1172520, Lj0g3v0038859, Lj3g3v1182280, Lj1g3v2883860,
Lj4g3v3015220, Lj2g3v0635850, Lj0g3v0092219, Lj1g3v3329750, Lj0g3v0250379, Lj0g3v0218489, Lj0g3v0098179, Lj1g3v2581170, Lj6g3v0925900, Lj1g3v4275470, Lj6g3v1093540, Lj3g3v1953300, Lj1g3v0948740, Lj3g3v0275760, Lj0g3v0016329, Lj5g3v2029730, Lj1g3v1386990, Lj1g3v2140810, Lj0g3v0020909, Lj4g3v0153980, Lj1g3v2596950, Lj3g3v0681700, Lj2g3v1414920, Lj0g3v0196249, Lj1g3v3835550,
Lj0g3v0220369, Lj6g3v0523930, Lj4g3v2265230, Lj5g3v0539690, Lj0g3v0153089, Lj0g3v0182029, Lj1g3v3078360, Lj5g3v0108350, Lj5g3v2058580, Lj1g3v2096230, Lj6g3v1333050, Lj2g3v1068490, Lj1g3v4819960, Lj5g3v2297880, Lj6g3v2017370, Lj3g3v0339220, Lj0g3v0209369, Lj0g3v0103999, Lj0g3v0185859, Lj0g3v0270969, Lj1g3v3329580, Lj3g3v0755190, Lj0g3v0063989, Lj0g3v0190459, Lj6g3v1077980,
Lj4g3v3113440, Lj6g3v0585680, Lj4g3v2949960, Lj0g3v0259759, Lj6g3v1077340, Lj1g3v0984220, Lj1g3v2099350, Lj6g3v0393250, Lj1g3v3688880, Lj4g3v0119880, Lj3g3v2809730, Lj1g3v1091270, Lj0g3v0096529, Lj6g3v0521760, Lj0g3v0249889, Lj3g3v0439840, Lj6g3v1187390, Lj0g3v0135219, Lj1g3v1388130, Lj0g3v0269809, Lj2g3v1013060, Lj3g3v1770600, Lj1g3v0162550, Lj1g3v2419710, Lj1g3v3907770,
Lj0g3v0065349, Lj0g3v0201759, Lj1g3v3330180, Lj0g3v0192259, Lj1g3v2125940, Lj3g3v3678740, Lj0g3v0146469, Lj1g3v0250160, Lj5g3v1174390, Lj1g3v2534900, Lj2g3v1550610, Lj2g3v3319030, Lj5g3v1174300, Lj0g3v0104669, Lj4g3v3002320, Lj2g3v1863520, Lj4g3v0668320, Lj1g3v0465560, Lj4g3v0485600, Lj5g3v0255510, Lj5g3v1872910, Lj0g3v0098129, Lj0g3v0106269, Lj0g3v0265849, Lj0g3v0266019,
Lj2g3v3007450, Lj6g3v0574600, Lj1g3v2585780, Lj2g3v0635370, Lj4g3v0620780, Lj1g3v2942070, Lj5g3v2182580, Lj6g3v0524080, Lj0g3v0046579, Lj3g3v1427080, Lj6g3v0040350, Lj1g3v3835810, Lj5g3v0941710, Lj6g3v0227340, Lj1g3v3462900, Lj1g3v1809910, Lj1g3v4082030, Lj0g3v0239919, Lj4g3v2785650, Lj4g3v2267480, Lj3g3v0512990, Lj0g3v0106379, Lj0g3v0268689, Lj0g3v0097639, Lj4g3v2120630,
Lj6g3v0776000, Lj0g3v0131659, Lj6g3v2171910, Lj0g3v0282399, Lj1g3v0317980, Lj0g3v0237169, Lj2g3v2675950, Lj1g3v0095070, Lj0g3v0063809, Lj4g3v0630880, Lj5g3v1131800, Lj1g3v0861750, Lj1g3v3580410, Lj0g3v0169199, Lj5g3v1073880, Lj3g3v2318350, Lj3g3v1314860, Lj0g3v0256479, Lj6g3v0635240, Lj1g3v3170100, Lj4g3v1335540, Lj4g3v0523550, Lj0g3v0132919, Lj0g3v0186869, Lj1g3v3931440,
Lj2g3v2001810, Lj6g3v0462270, Lj0g3v0235919, Lj1g3v0579430, Lj0g3v0045489, Lj0g3v0266709, Lj5g3v1605690, Lj1g3v1079330, Lj2g3v1105260, Lj0g3v0094749, Lj0g3v0250889, Lj0g3v0141249, Lj0g3v0288129, Lj1g3v3646400, Lj0g3v0229939, Lj4g3v2754280, Lj0g3v0094679, Lj5g3v2111990, Lj4g3v0336230, Lj3g3v0567100, Lj4g3v0633320, Lj2g3v0743230, Lj1g3v3943550, Lj2g3v2817750, Lj0g3v0091109,
Lj0g3v0020429, Lj3g3v2317900, Lj0g3v0088099, Lj0g3v0107689, Lj1g3v2977050, Lj3g3v0139540, Lj0g3v0220689, Lj1g3v3754810, Lj6g3v1630000, Lj4g3v1388430, Lj0g3v0117739, Lj4g3v1880910, Lj6g3v1355440, Lj2g3v1468550, Lj4g3v2704750, Lj2g3v0090000, Lj3g3v2247150, Lj0g3v0245139, Lj1g3v0116610, Lj0g3v0158439, Lj5g3v1131870, Lj0g3v0091229, Lj0g3v0148539, Lj2g3v1377620, Lj0g3v0005079,
Lj0g3v0011029, Lj2g3v1549580, Lj2g3v2843400, Lj3g3v1983390, Lj1g3v3171160, Lj3g3v1953560, Lj0g3v0001439, Lj5g3v0626640, Lj3g3v3033150, Lj2g3v0522190, Lj0g3v0015429, Lj5g3v0817390, Lj3g3v2745080, Lj2g3v0766430, Lj2g3v2411400, Lj3g3v0948650, Lj2g3v0332800, Lj5g3v1177000, Lj6g3v0815600, Lj0g3v0084359, Lj6g3v1065800, Lj6g3v2171790, Lj6g3v0927070, Lj0g3v0159309, Lj0g3v0101819

Regulon: Lj1g3v2377980 targets
